L-tryptophan degradation via kynurenine pathway in Phnomibacter ginsenosidimutans

Class: Amino-acid degradation. Proteins placed by automatic annotation (unreviewed entries).

Sub-pathway: L-kynurenine from L-tryptophan
Step 1 of 2: tryptophan 2,3-dioxygenase (EC 1.13.11.11). Genes: kynA (GLV81_11650, A0A6I6GAK4)
  L-tryptophan + O2 = N-formyl-L-kynurenine [RHEA:24536]
